5-phospho-alpha-D-ribose 1-diphosphate biosynthesis in Vibrio rumoiensis 1S-45

Class: Metabolic intermediate biosynthesis. Proteins placed by automatic annotation (unreviewed entries).

Sub-pathway: 5-phospho-alpha-D-ribose 1-diphosphate from D-ribose 5-phosphate (route I)
Step 1 of 1: ribose-phosphate diphosphokinase (EC 2.7.6.1). Genes: prs (A1QC_14825, A0A1E5E4N4)
  D-ribose 5-phosphate + ATP = 5-phospho-alpha-D-ribose 1-diphosphate + AMP + H(+) [RHEA:15609]

Sub-pathway: 5-phospho-alpha-D-ribose 1-diphosphate from D-ribose 5-phosphate (route II)
Step 3 of 3: ribose 1,5-bisphosphate phosphokinase (EC 2.7.4.23). Genes: phnN (A1QC_14205, A0A1E5E5G4)
  alpha-D-ribose 1,5-bisphosphate + ATP = 5-phospho-alpha-D-ribose 1-diphosphate + ADP [RHEA:20109]

Not placed at a step:
Member: phosphopentomutase (EC 5.4.2.7). Genes: deoB (A1QC_08025, A0A1E5E3D7)
  2-deoxy-alpha-D-ribose 1-phosphate = 2-deoxy-D-ribose 5-phosphate [RHEA:27658]
  alpha-D-ribose 1-phosphate = D-ribose 5-phosphate [RHEA:18793]
